Biosynthesis of various plant secondary metabolites - Chryseobacterium salivictor
KEGG pathway csal00999
Organism: Chryseobacterium salivictor (Prokaryotes > Bacteria > Bacteroidota > Chryseobacterium)
Derived from the reference map by orthology, which does not show that the pathway is active here.
Only part of this genome's gene assignments is listed here.
Class: Metabolism > Biosynthesis of other secondary metabolites

[Reactions]
  L-Methionine => S-Adenosyl-L-methionine. Orthophosphate + Diphosphate + S-Adenosyl-L-methionine <=> ATP + L-Methionine + H2O (R00177, EC 2.5.1.6). Catalysed by S-adenosylmethionine synthetase: metK (NBC122_00710).
  cis-beta-D-Glucosyl-2-hydroxycinnamate => cis-2-Hydroxycinnamate. cis-beta-D-Glucosyl-2-hydroxycinnamate + H2O <=> cis-2-Hydroxycinnamate + D-Glucose (R04998, EC 3.2.1.21). Catalysed by beta-glucosidase: NBC122_02068.
